Amino sugar and nucleotide sugar metabolism - Halorhodospira halochloris
KEGG pathway hhk00520
Organism: Halorhodospira halochloris (Prokaryotes > Bacteria > other Gammaproteobacteria > Halorhodospira)
Derived from the reference map by orthology, which does not show that the pathway is active here.
Class: Metabolism > Glycan biosynthesis and metabolism

UDP-MurNAc biosynthesis, Fru-6P => UDP-MurNAc (module M00995, complete in this genome)
1) D-Fructose 6-phosphate => D-Glucosamine 6-phosphate. L-Glutamine + D-Fructose 6-phosphate <=> L-Glutamate + D-Glucosamine 6-phosphate (R00768, EC 2.6.1.16). Catalysed by glutamine---fructose-6-phosphate transaminase (isomerizing): glmS (HH1059_25680).
2) D-Glucosamine 6-phosphate <=> alpha-D-Glucosamine 1-phosphate. alpha-D-Glucosamine 1-phosphate <=> D-Glucosamine 6-phosphate (R02060, EC 5.4.2.10). Catalysed by phosphoglucosamine mutase: glmM (HH1059_10600).
3) alpha-D-Glucosamine 1-phosphate => N-Acetyl-alpha-D-glucosamine 1-phosphate. Acetyl-CoA + alpha-D-Glucosamine 1-phosphate <=> CoA + N-Acetyl-alpha-D-glucosamine 1-phosphate (R05332, EC 2.3.1.157). Catalysed by bifunctional UDP-N-acetylglucosamine pyrophosphorylase / glucosamine-1-phosphate N-acetyltransferase: glmU (HH1059_25700).
4) N-Acetyl-alpha-D-glucosamine 1-phosphate => UDP-N-acetyl-alpha-D-glucosamine. UTP + N-Acetyl-alpha-D-glucosamine 1-phosphate <=> Diphosphate + UDP-N-acetyl-alpha-D-glucosamine (R00416, EC 2.7.7.23). Catalysed by bifunctional UDP-N-acetylglucosamine pyrophosphorylase / glucosamine-1-phosphate N-acetyltransferase: glmU.
5) UDP-N-acetyl-alpha-D-glucosamine => UDP-N-acetyl-3-(1-carboxyvinyl)-D-glucosamine. Phosphoenolpyruvate + UDP-N-acetyl-alpha-D-glucosamine <=> UDP-N-acetyl-3-(1-carboxyvinyl)-D-glucosamine + Orthophosphate (R00660, EC 2.5.1.7). Catalysed by UDP-N-acetylglucosamine 1-carboxyvinyltransferase: murA (HH1059_18470).
6) UDP-N-acetyl-3-(1-carboxyvinyl)-D-glucosamine => UDP-N-acetylmuramate. UDP-N-acetylmuramate + NAD+ <=> UDP-N-acetyl-3-(1-carboxyvinyl)-D-glucosamine + NADH + H+ (R03191, EC 1.3.1.98). Catalysed by UDP-N-acetylmuramate dehydrogenase: murB (HH1059_18210). Alternatively: UDP-N-acetylmuramate + NADP+ <=> UDP-N-acetyl-3-(1-carboxyvinyl)-D-glucosamine + NADPH + H+ (R03192, EC 1.3.1.98). Catalysed by UDP-N-acetylmuramate dehydrogenase: murB.

UDP-MurNAc biosynthesis, anhMurNAc => UDP-MurNAc (module M00996, complete in this genome)
1) 1,6-Anhydro-N-acetyl-beta-muramate => N-Acetylmuramic acid 6-phosphate. ATP + 1,6-Anhydro-N-acetyl-beta-muramate + H2O <=> ADP + N-Acetylmuramic acid 6-phosphate (R12755, EC 2.7.1.170). Catalysed by anhydro-N-acetylmuramic acid kinase: anmK (HH1059_22450).
2) N-Acetylmuramic acid 6-phosphate => N-Acetylmuramate. N-Acetylmuramic acid 6-phosphate + H2O <=> N-Acetylmuramate + Orthophosphate (R11785, EC 3.1.3.105). Catalysed by N-acetyl-D-muramate 6-phosphate phosphatase: gph-2 (HH1059_05560).
3) N-Acetylmuramate => N-Acetylmuramic acid alpha-1-phosphate. N-Acetylmuramate + ATP <=> N-Acetylmuramic acid alpha-1-phosphate + ADP (R11024, EC 2.7.1.221). Catalysed by N-acetylmuramate 1-kinase: HH1059_24310.
4) N-Acetylmuramic acid alpha-1-phosphate => UDP-N-acetylmuramate. N-Acetylmuramic acid alpha-1-phosphate + UTP <=> UDP-N-acetylmuramate + Diphosphate (R11025, EC 2.7.7.99). Catalysed by N-acetyl-alpha-D-muramate 1-phosphate uridylyltransferase: HH1059_24320.

UDP-Glc biosynthesis, Glc => UDP-Glc (module M00549, complete in this genome)
1) alpha-D-Glucose => alpha-D-Glucose 6-phosphate. ATP + alpha-D-Glucose <=> ADP + alpha-D-Glucose 6-phosphate (R01786, EC 2.7.1.2). Catalysed by glucokinase: glk (HH1059_00750).
2) alpha-D-Glucose 6-phosphate <=> D-Glucose 1-phosphate. D-Glucose 1-phosphate <=> alpha-D-Glucose 6-phosphate (R00959, EC 5.4.2.2). Catalysed by phosphomannomutase / phosphoglucomutase: algC (HH1059_01600).
3) D-Glucose 1-phosphate <=> UDP-glucose. UTP + D-Glucose 1-phosphate <=> Diphosphate + UDP-glucose (R00289, EC 2.7.7.9). Catalysed by UTP--glucose-1-phosphate uridylyltransferase: galU (HH1059_02610).

UDP-GlcA/GalA biosynthesis, UDP-Glc => UDP-GlcA => UDP-GalA (module M00999, complete in this genome)
1) UDP-glucose => UDP-glucuronate. UDP-glucose + H2O + 2 NAD+ <=> UDP-glucuronate + 2 NADH + 2 H+ (R00286, EC 1.1.1.22). Catalysed by UDPglucose 6-dehydrogenase: HH1059_23090.
2) UDP-glucuronate <=> UDP-D-galacturonate (R01385, EC 5.1.3.6). Catalysed by UDP-glucuronate 4-epimerase: HH1059_23100.

Further reactions
D-Mannose 6-phosphate <=> D-Mannose 1-phosphate (R01818, EC 5.4.2.8). Catalysed by phosphomannomutase / phosphoglucomutase: algC.
UDP-glucose <=> UDP-alpha-D-galactose (R00291, EC 5.1.3.2). Catalysed by UDP-glucose 4-epimerase: HH1059_04010, HH1059_04250.
N-Acetyl-D-glucosamine => N-Acetyl-alpha-D-glucosamine 1-phosphate. N-Acetyl-D-glucosamine + ATP <=> N-Acetyl-alpha-D-glucosamine 1-phosphate + ADP (R08968, EC 2.7.1.162, 2.7.1.-). Catalysed by N-acetylmuramate 1-kinase: HH1059_24310.
Chitobiose => N-Acetyl-D-glucosamine. Chitobiose + H2O <=> 2 N-Acetyl-D-glucosamine (R00022, EC 3.2.1.52). Catalysed by beta-N-acetylhexosaminidase: nagZ (HH1059_12620).
alpha-D-Glucose 6-phosphate <=> beta-D-Fructose 6-phosphate (R02740, EC 5.3.1.9). Catalysed by glucose-6-phosphate isomerase: pgi (HH1059_23080).
alpha-D-Glucose 6-phosphate <=> D-Fructose 6-phosphate (R13199, EC 5.3.1.9). Catalysed by glucose-6-phosphate isomerase: pgi.
D-Glucose 1-phosphate <=> ADP-glucose. ATP + D-Glucose 1-phosphate <=> Diphosphate + ADP-glucose (R00948, EC 2.7.7.27). Catalysed by glucose-1-phosphate adenylyltransferase: glgC_2 (HH1059_09720), glgC_1 (HH1059_03090).
D-Mannose => D-Mannose 6-phosphate. Protein N(pi)-phospho-L-histidine + D-Mannose <=> Protein histidine + D-Mannose 6-phosphate (R02630, EC 2.7.1.191). Catalysed by mannose PTS system EIIA component: HH1059_18630.

Other genes on the map
HH1059_01740: 2-polyprenylphenol hydroxylase and related flavodoxin oxidoreductases [K00523; EC 1.17.1.1]

Modules complete in this genome
UDP-Glc biosynthesis, Glc => UDP-Glc (M00549)
UDP-GlcNAc biosynthesis, prokaryotes, Fru-6P => UDP-GlcNAc (M00909)
UDP-MurNAc biosynthesis, Fru-6P => UDP-MurNAc (M00995)
UDP-GlcA/GalA biosynthesis, UDP-Glc => UDP-GlcA => UDP-GalA (M00999)
UDP-MurNAc biosynthesis, anhMurNAc => UDP-MurNAc (M00996)
